EMBL GEMs Agrococcus carbonis DSM 22965: Histidine metabolism
Organism: Agrococcus carbonis DSM 22965
13 reactions and 15 genes.
The model file names no subsystems; reactions are grouped by the subsystem or pathway that their identifiers have in BiGG, VMH, KEGG or MetaCyc, so a group may be only a fragment of its pathway.

reaction | equation | compartment | EC | gene rule | PMID
PRPPS: Phosphoribosylpyrophosphate synthetase | ATP + Alpha-D-Ribose 5-phosphate ⇌ AMP + H+ + 5-Phospho-alpha-D-ribose 1-diphosphate | cytosol | 2.7.6.1 | WP_092665852.1 | -
ATPPRT: ATP phosphoribosyltransferase | ATP + 5-Phospho-alpha-D-ribose 1-diphosphate → Diphosphate + 1-(5-Phosphoribosyl)-ATP | cytosol | 2.4.2.17 | WP_092665051.1 | -
PRATPP: Phosphoribosyl-ATP pyrophosphatase | H2O + 1-(5-Phosphoribosyl)-ATP → H+ + Diphosphate + 1-(5-Phosphoribosyl)-AMP | cytosol | 3.6.1.31 | WP_092665046.1 or WP_092665054.1 | -
PRAMPC: Phosphoribosyl-AMP cyclohydrolase | H2O + 1-(5-Phosphoribosyl)-AMP → 1-(5-Phosphoribosyl)-5-[(5-phosphoribosylamino)methylideneamino]imidazole-4-carboxamide | cytosol | 3.5.4.19 | WP_092665046.1 | -
PRMICI: 1-(5-phosphoribosyl)-5-[(5-phosphoribosylamino)methylideneamino)imidazole-4-carboxamide isomerase | 1-(5-Phosphoribosyl)-5-[(5-phosphoribosylamino)methylideneamino]imidazole-4-carboxamide ⇌ 5-[(5-phospho-1-deoxyribulos-1-ylamino)methylideneamino]-1-(5-phosphoribosyl)imidazole-4-carboxamide | cytosol | 5.3.1.16 | WP_092667238.1 | -
IG3PS: Imidazole-glycerol-3-phosphate synthase | L-Glutamine + 5-[(5-phospho-1-deoxyribulos-1-ylamino)methylideneamino]-1-(5-phosphoribosyl)imidazole-4-carboxamide → 5-Amino-1-(5-Phospho-D-ribosyl)imidazole-4-carboxamide + D-erythro-1-(Imidazol-4-yl)glycerol 3-phosphate + L-Glutamate + H+ | cytosol | 4.1.3.- | WP_092665049.1 | -
IGPDH: Imidazoleglycerol-phosphate dehydratase | D-erythro-1-(Imidazol-4-yl)glycerol 3-phosphate → H2O + 3-(Imidazol-4-yl)-2-oxopropyl phosphate | cytosol | 4.2.1.19 | WP_092667236.1 | -
HSTPT: Histidinol-phosphate transaminase | L-Glutamate + 3-(Imidazol-4-yl)-2-oxopropyl phosphate → 2-Oxoglutarate + L-Histidinol phosphate | cytosol | 2.6.1.9 | WP_092666492.1 or WP_092667235.1 | -
HISTP: Histidinol-phosphatase | H2O + L-Histidinol phosphate → L-Histidinol + Phosphate | cytosol | 3.1.3.15 | WP_092666030.1 | -
HISTD: Histidinol dehydrogenase | H2O + L-Histidinol + 2 NAD+ → 3 H+ + L-Histidine + 2 NADH | cytosol | 1.1.1.23 | WP_092667330.1 | -
HISDr: Histidase r | L-Histidine → Ammonium + Urocanate | cytosol | 4.3.1.3 | WP_092666764.1 | -
URCN: Urocanase | H2O + Urocanate → 4-Imidazolone-5-propanoate | cytosol | 4.2.1.49 | WP_092666765.1 | -
IZPN: Imidazolonepropionase | H2O + 4-Imidazolone-5-propanoate → H+ + N-Formimidoyl-L-glutamate | cytosol | 3.5.2.7 | WP_092665983.1 or WP_092666766.1 | -